L-arginine biosynthesis in Tepidibacter thalassicus DSM 15285

Class: Amino-acid biosynthesis. Proteins placed by automatic annotation (unreviewed entries).

Other members. Genes: argR (SAMN02744040_00777, A0A1M5Q3U3)
